Clusters of the STRING functional association network
Organism: Azoarcus sp. CIB

Mixed, incl. Cytochrome D1 heme domain, and Modulation by Mtb of host immune system: AKU11217.1 (Transcriptional regulator, Dnr type); AKU11218.1 (Nitric oxide reductase activation protein); AKU11219.1 ((Fe-S)-binding protein); AKU11220.1 (Hypothetical protein); AKU11221.1 (Nitric oxide reductase chaperone); AKU11222.1 (Hypothetical protein); AKU11224.1 (Nitric oxide reductase subunit B); AKU11225.1 (Nitric-oxide reductase subunit C); AKU12083.1 (Nitrous-oxide reductase); AKU12084.1 (Putative transcription regulator); AKU12085.1 (Putative transcription regulator); AKU12086.1 (Putative copper transport system periplasmic-binding protein); AKU12087.1 (Putative ATP-binding protein); AKU12088.1 (Putative ABC-2 type transport system permease protein); AKU12089.1 (Putative lipoprotein); AKU12090.1 (Hypothetical protein); AKU12091.1 (Hypothetical protein); AKU13489.1 (Cytochrome c-type); AKU13490.1 (Heme biosynthesis protein); AKU13491.1 (Blue (type 1) copper domain-containing protein); AKU13492.1 (Denitrification system component cytochrome C-552); AKU13493.1 (NapC/NirT cytochrome C domain-containing protein); AKU13494.1 (Nitrite reductase); AKU13495.1 (Heme biosynthesis protein); AKU13496.1 (NirG protein); AKU13497.1 (Putative transcriptional regulator, AsnC family); AKU13498.1 (Heme biosynthesis protein); AKU13499.1 (Hypothetical protein); AKU13501.1 (Nitrite reductase)
Mixed, incl. Cytochrome D1 heme domain, and Modulation by Mtb of host immune system: AKU11224.1 (Nitric oxide reductase subunit B); AKU11225.1 (Nitric-oxide reductase subunit C); AKU12083.1 (Nitrous-oxide reductase); AKU12084.1 (Putative transcription regulator); AKU12085.1 (Putative transcription regulator); AKU12086.1 (Putative copper transport system periplasmic-binding protein); AKU12087.1 (Putative ATP-binding protein); AKU12088.1 (Putative ABC-2 type transport system permease protein); AKU12089.1 (Putative lipoprotein); AKU12090.1 (Hypothetical protein); AKU12091.1 (Hypothetical protein); AKU13489.1 (Cytochrome c-type); AKU13490.1 (Heme biosynthesis protein); AKU13491.1 (Blue (type 1) copper domain-containing protein); AKU13492.1 (Denitrification system component cytochrome C-552); AKU13493.1 (NapC/NirT cytochrome C domain-containing protein); AKU13494.1 (Nitrite reductase); AKU13495.1 (Heme biosynthesis protein); AKU13496.1 (NirG protein); AKU13497.1 (Putative transcriptional regulator, AsnC family); AKU13498.1 (Heme biosynthesis protein); AKU13499.1 (Hypothetical protein); AKU13501.1 (Nitrite reductase)
Cytochrome D1 heme domain, and Modulation by Mtb of host immune system: AKU11224.1 (Nitric oxide reductase subunit B); AKU11225.1 (Nitric-oxide reductase subunit C); AKU13489.1 (Cytochrome c-type); AKU13490.1 (Heme biosynthesis protein); AKU13494.1 (Nitrite reductase); AKU13495.1 (Heme biosynthesis protein); AKU13496.1 (NirG protein); AKU13497.1 (Putative transcriptional regulator, AsnC family); AKU13498.1 (Heme biosynthesis protein); AKU13499.1 (Hypothetical protein); AKU13501.1 (Nitrite reductase)
Modulation by Mtb of host immune system, and Cytochrome D1 heme domain: AKU13495.1 (Heme biosynthesis protein); AKU13496.1 (NirG protein); AKU13497.1 (Putative transcriptional regulator, AsnC family); AKU13498.1 (Heme biosynthesis protein); AKU13499.1 (Hypothetical protein)
Mixed, incl. Denitrification pathway, and This conserved region includes the FMN-binding site of the NqrC protein as well as the NosR and NirI regulatory proteins.: AKU12083.1 (Nitrous-oxide reductase); AKU12084.1 (Putative transcription regulator); AKU12086.1 (Putative copper transport system periplasmic-binding protein); AKU12087.1 (Putative ATP-binding protein); AKU12088.1 (Putative ABC-2 type transport system permease protein); AKU12089.1 (Putative lipoprotein)
Mixed, incl. CbbQ/NirQ/NorQ C-terminal , and Crp-like helix-turn-helix domain: AKU11217.1 (Transcriptional regulator, Dnr type); AKU11218.1 (Nitric oxide reductase activation protein); AKU11219.1 ((Fe-S)-binding protein); AKU11220.1 (Hypothetical protein); AKU11221.1 (Nitric oxide reductase chaperone)
Cache is an extracellular domain that is predicted to have a role in small-molecule recognition in a wide range of proteins, including the animal dihydropyridine-sensitive voltage-gated Ca2+ channel, and Cytochrome c: AKU10753.1 (Hypothetical protein); AKU10955.1 (Cache sensor protein); AKU11011.1 (Cytochrome c class I); AKU11182.1 (Hypothetical protein); AKU12299.1 (Putative cytochrome c); AKU12344.1 (Hypothetical protein); AKU13097.1 (Cytochrome c, class I); AKU13355.1 (Hypothetical protein); AKU13798.1 (Cytochrome c-552 precursor protein); AKU13967.1 (Cytochrome c, class I)
Cache is an extracellular domain that is predicted to have a role in small-molecule recognition in a wide range of proteins, including the animal dihydropyridine-sensitive voltage-gated Ca2+ channel: AKU10955.1 (Cache sensor protein); AKU11182.1 (Hypothetical protein); AKU12299.1 (Putative cytochrome c); AKU12344.1 (Hypothetical protein); AKU13355.1 (Hypothetical protein)
Mostly uncharacterized, incl. Selenium, and NADH oxidation: AKU11015.1 (M48 family peptidase); AKU11016.1 (SirA family protein); selO (Hypothetical protein); AKU12217.1 (Pyridine nucleotide-disulfide oxidoreductase family protein); AKU12218.1 (Type 11 methyltransferase); AKU12219.1 (Radical SAM domain-containing protein); AKU12221.1 (Hypothetical protein); AKU12222.1 (Di-heme cytochrome c peroxidase); AKU12223.1 (Hypothetical protein); AKU12224.1 (RNA polymerase sigma factor); AKU12225.1 (Hypothetical protein); AKU12226.1 (Hypothetical protein); AKU12227.1 (Hypothetical protein); AKU12228.1 (Family 2 glycosyl transferase); AKU12229.1 (Hypothetical protein); AKU12230.1 (Hypothetical protein); selD (Selenophosphate synthetase); AKU12549.1 (tRNA 2-selenouridine synthase)
Mostly uncharacterized, incl. Sigma-70, region 4, and SNARE associated Golgi protein: AKU12218.1 (Type 11 methyltransferase); AKU12219.1 (Radical SAM domain-containing protein); AKU12221.1 (Hypothetical protein); AKU12222.1 (Di-heme cytochrome c peroxidase); AKU12223.1 (Hypothetical protein); AKU12224.1 (RNA polymerase sigma factor); AKU12225.1 (Hypothetical protein); AKU12227.1 (Hypothetical protein); AKU12228.1 (Family 2 glycosyl transferase); AKU12229.1 (Hypothetical protein); AKU12230.1 (Hypothetical protein)
Mixed, incl. SNARE associated Golgi protein, and Protein-L-isoaspartate(D-aspartate) O-methyltransferase (PCMT): AKU12218.1 (Type 11 methyltransferase); AKU12219.1 (Radical SAM domain-containing protein); AKU12227.1 (Hypothetical protein); AKU12228.1 (Family 2 glycosyl transferase); AKU12229.1 (Hypothetical protein); AKU12230.1 (Hypothetical protein)
Mixed, incl. Sigma-70, region 4, and Cytochrome c554 and c-prime: AKU12221.1 (Hypothetical protein); AKU12222.1 (Di-heme cytochrome c peroxidase); AKU12223.1 (Hypothetical protein); AKU12224.1 (RNA polymerase sigma factor); AKU12225.1 (Hypothetical protein)
Mixed, incl. Selenium, and NADH oxidation: AKU11015.1 (M48 family peptidase); AKU11016.1 (SirA family protein); selO (Hypothetical protein); AKU12217.1 (Pyridine nucleotide-disulfide oxidoreductase family protein); AKU12226.1 (Hypothetical protein); selD (Selenophosphate synthetase); AKU12549.1 (tRNA 2-selenouridine synthase)
Mixed, incl. Phenylalanine metabolism, and Pyruvate ferredoxin/flavodoxin oxidoreductase: AKU10236.1 (Cation diffusion facilitator family transporter); AKU10237.1 (Hypothetical protein); AKU10238.1 (PaaZ); AKU10239.1 (1,2-epoxyphenylacetyl-CoA isomerase PaaG); AKU10241.1 (Putative thioesterase PaaI); AKU10242.1 (Phenylacetate-coenzyme A ligase); AKU10243.1 (PaaA); AKU10244.1 (phenylacetate-CoA oxygenase subunit PaaB); AKU10245.1 (Putative ring-hydroxylation complex protein 2); AKU10246.1 (Putative ring oxidation complex protein 3); AKU10247.1 (Ring-hydroxylation complex protein 4); AKU10248.1 (Putative regulator); AKU10895.1 (Indolepyruvate ferredoxin oxidoreductase, alpha subunit); AKU10896.1 (Indolepyruvate oxidoreductase subunit beta); AKU11082.1 (Maleylacetoacetate isomerase); AKU11142.1 (Putative LysR-type transcriptional regulator NahR); AKU11143.1 (Gentisate 1,2-dioxygenase); AKU11144.1 (Fumarylpyruvate hydrolase); AKU11145.1 (Salicylate hydroxylase); AKU11146.1 (Maleylpyruvate isomerase); AKU11203.1 (Zn-dependent hydrolase); AKU11204.1 (Monooxygenase containing FAD-binding domain); AKU11205.1 (Hypothetical protein); AKU11206.1 (Glyoxalase/bleomycin resistance protein/dioxygenase); AKU11207.1 (Fumarylacetoacetate (FAA) hydrolase); AKU11696.1 (AraC family transcriptional regulator); AKU11697.1 (Phenylglyoxylate:acceptor oxidoreductase); AKU11698.1 (Phenylglyoxylate:acceptor oxidoreductase); AKU11699.1 (Phenylglyoxylate:acceptor oxidoreductase subunit G PadG2); AKU11700.1 (Pyruvate/2-ketoisovalerate 2-oxoacid:acceptor oxidoreductase subunit d); AKU11701.1 (NADH-dependent phenylglyoxylate dehydrogenase subunit gamma); AKU11702.1 (Putative cyclase); fdhD-2 (Hypothetical protein); AKU11835.1 (Transferase); AKU12231.1 (PaaZ); AKU12353.1 (2-oxoacid ferredoxin oxidoreductase); AKU12588.1 (phenylacetate-CoA ligase); AKU12728.1 (Hypothetical protein); AKU12729.1 (Hypothetical protein); AKU12730.1 (Anaerobic phenylacetate CoA ligase); AKU12731.1 (NADH-dependent phenylglyoxylate dehydrogenase subunit beta); AKU12732.1 (NADH-dependent phenylglyoxylate dehydrogenase subunit epsilon); AKU12733.1 (NADH-dependent phenylglyoxylate dehydrogenase subunit alpha); AKU12734.1 (Phenylglyoxylate acceptor oxidoreductase); AKU12735.1 (Phenylglyoxylate acceptor oxidoreductase); AKU12736.1 (Phenylacetyl CoA); AKU12737.1 (Phenylacetyl CoA); AKU12738.1 (Phenylacetyl CoA); fdhD-3 (Phenylacetyl CoA); AKU12740.1 (Putative regulator of anaerobic phenylacetate metabolism); AKU12854.1 (Succinate semialdehyde dehydrogenase [NAD(P)+]); AKU12945.1 (Ferredoxin); AKU13623.1 (Indolepyruvate ferredoxin oxidoreductase); AKU13825.1 (Hypothetical protein); AKU13948.1 (Indolepyruvate ferredoxin oxidoreductase); AKU13957.1 (phenylacetate-CoA ligase); AKU14194.1 (Hypothetical protein); boxD (3,4-dehydroadipyl-CoA semialdehyde dehydrogenase)
Phenylalanine metabolism, and Pyruvate ferredoxin/flavodoxin oxidoreductase: AKU10239.1 (1,2-epoxyphenylacetyl-CoA isomerase PaaG); AKU10241.1 (Putative thioesterase PaaI); AKU10242.1 (Phenylacetate-coenzyme A ligase); AKU10243.1 (PaaA); AKU10244.1 (phenylacetate-CoA oxygenase subunit PaaB); AKU10245.1 (Putative ring-hydroxylation complex protein 2); AKU10246.1 (Putative ring oxidation complex protein 3); AKU10247.1 (Ring-hydroxylation complex protein 4); AKU10895.1 (Indolepyruvate ferredoxin oxidoreductase, alpha subunit); AKU10896.1 (Indolepyruvate oxidoreductase subunit beta); AKU11696.1 (AraC family transcriptional regulator); AKU11697.1 (Phenylglyoxylate:acceptor oxidoreductase); AKU11698.1 (Phenylglyoxylate:acceptor oxidoreductase); AKU11699.1 (Phenylglyoxylate:acceptor oxidoreductase subunit G PadG2); AKU11700.1 (Pyruvate/2-ketoisovalerate 2-oxoacid:acceptor oxidoreductase subunit d); AKU11701.1 (NADH-dependent phenylglyoxylate dehydrogenase subunit gamma); AKU11702.1 (Putative cyclase); fdhD-2 (Hypothetical protein); AKU11835.1 (Transferase); AKU12231.1 (PaaZ); AKU12353.1 (2-oxoacid ferredoxin oxidoreductase); AKU12588.1 (phenylacetate-CoA ligase); AKU12728.1 (Hypothetical protein); AKU12729.1 (Hypothetical protein); AKU12730.1 (Anaerobic phenylacetate CoA ligase); AKU12731.1 (NADH-dependent phenylglyoxylate dehydrogenase subunit beta); AKU12732.1 (NADH-dependent phenylglyoxylate dehydrogenase subunit epsilon); AKU12733.1 (NADH-dependent phenylglyoxylate dehydrogenase subunit alpha); AKU12734.1 (Phenylglyoxylate acceptor oxidoreductase); AKU12735.1 (Phenylglyoxylate acceptor oxidoreductase); AKU12736.1 (Phenylacetyl CoA); AKU12737.1 (Phenylacetyl CoA); AKU12738.1 (Phenylacetyl CoA); fdhD-3 (Phenylacetyl CoA); AKU12740.1 (Putative regulator of anaerobic phenylacetate metabolism); AKU12854.1 (Succinate semialdehyde dehydrogenase [NAD(P)+]); AKU12945.1 (Ferredoxin); AKU13623.1 (Indolepyruvate ferredoxin oxidoreductase); AKU13948.1 (Indolepyruvate ferredoxin oxidoreductase); AKU13957.1 (phenylacetate-CoA ligase); boxD (3,4-dehydroadipyl-CoA semialdehyde dehydrogenase)
Phenylalanine metabolism, and Peptidyl-lysine acetylation: AKU10239.1 (1,2-epoxyphenylacetyl-CoA isomerase PaaG); AKU10241.1 (Putative thioesterase PaaI); AKU10242.1 (Phenylacetate-coenzyme A ligase); AKU10243.1 (PaaA); AKU10244.1 (phenylacetate-CoA oxygenase subunit PaaB); AKU10245.1 (Putative ring-hydroxylation complex protein 2); AKU10246.1 (Putative ring oxidation complex protein 3); AKU10247.1 (Ring-hydroxylation complex protein 4); AKU11835.1 (Transferase); AKU12231.1 (PaaZ); AKU12588.1 (phenylacetate-CoA ligase); AKU12728.1 (Hypothetical protein); AKU12729.1 (Hypothetical protein); AKU12730.1 (Anaerobic phenylacetate CoA ligase); AKU12731.1 (NADH-dependent phenylglyoxylate dehydrogenase subunit beta); AKU12732.1 (NADH-dependent phenylglyoxylate dehydrogenase subunit epsilon); AKU12733.1 (NADH-dependent phenylglyoxylate dehydrogenase subunit alpha); AKU12734.1 (Phenylglyoxylate acceptor oxidoreductase); AKU12735.1 (Phenylglyoxylate acceptor oxidoreductase); AKU12736.1 (Phenylacetyl CoA); AKU12737.1 (Phenylacetyl CoA); AKU12738.1 (Phenylacetyl CoA); fdhD-3 (Phenylacetyl CoA); AKU12740.1 (Putative regulator of anaerobic phenylacetate metabolism); AKU12854.1 (Succinate semialdehyde dehydrogenase [NAD(P)+]); AKU13957.1 (phenylacetate-CoA ligase); boxD (3,4-dehydroadipyl-CoA semialdehyde dehydrogenase)
Phenylacetate catabolic process, and Oxidoreductase FAD-binding domain: AKU10239.1 (1,2-epoxyphenylacetyl-CoA isomerase PaaG); AKU10241.1 (Putative thioesterase PaaI); AKU10242.1 (Phenylacetate-coenzyme A ligase); AKU10243.1 (PaaA); AKU10244.1 (phenylacetate-CoA oxygenase subunit PaaB); AKU10245.1 (Putative ring-hydroxylation complex protein 2); AKU10246.1 (Putative ring oxidation complex protein 3); AKU10247.1 (Ring-hydroxylation complex protein 4); AKU12231.1 (PaaZ); AKU12740.1 (Putative regulator of anaerobic phenylacetate metabolism); boxD (3,4-dehydroadipyl-CoA semialdehyde dehydrogenase)
phenylalanyl-tRNA aminoacylation, and Threonyl and Alanyl tRNA synthetase second additional domain: alaS (alanyl-tRNA synthetase); valS (valyl-tRNA synthetase); pheT (phenylalanyl-tRNA synthetase subunit beta); pheS (phenylalanyl-tRNA synthetase subunit alpha); thrS (threonyl-tRNA synthetase); aspS (aspartyl-tRNA synthetase)
Phenylacetic acid catabolic protein, and Metallochaperone activity: AKU10243.1 (PaaA); AKU10244.1 (phenylacetate-CoA oxygenase subunit PaaB); AKU10245.1 (Putative ring-hydroxylation complex protein 2); AKU10246.1 (Putative ring oxidation complex protein 3); AKU10247.1 (Ring-hydroxylation complex protein 4)
Mixed, incl. acetyl-CoA biosynthetic process from pyruvate, and 4Fe-4S dicluster domain: AKU12730.1 (Anaerobic phenylacetate CoA ligase); AKU12731.1 (NADH-dependent phenylglyoxylate dehydrogenase subunit beta); AKU12732.1 (NADH-dependent phenylglyoxylate dehydrogenase subunit epsilon); AKU12733.1 (NADH-dependent phenylglyoxylate dehydrogenase subunit alpha); AKU12734.1 (Phenylglyoxylate acceptor oxidoreductase); AKU12735.1 (Phenylglyoxylate acceptor oxidoreductase); AKU12736.1 (Phenylacetyl CoA); AKU12737.1 (Phenylacetyl CoA); AKU12738.1 (Phenylacetyl CoA); fdhD-3 (Phenylacetyl CoA)
acetyl-CoA biosynthetic process from pyruvate: AKU12731.1 (NADH-dependent phenylglyoxylate dehydrogenase subunit beta); AKU12732.1 (NADH-dependent phenylglyoxylate dehydrogenase subunit epsilon); AKU12733.1 (NADH-dependent phenylglyoxylate dehydrogenase subunit alpha); AKU12734.1 (Phenylglyoxylate acceptor oxidoreductase); AKU12735.1 (Phenylglyoxylate acceptor oxidoreductase)
Mixed, incl. Pyruvate ferredoxin/flavodoxin oxidoreductase, and acetyl-CoA biosynthetic process from pyruvate: AKU10895.1 (Indolepyruvate ferredoxin oxidoreductase, alpha subunit); AKU10896.1 (Indolepyruvate oxidoreductase subunit beta); AKU11696.1 (AraC family transcriptional regulator); AKU11697.1 (Phenylglyoxylate:acceptor oxidoreductase); AKU11698.1 (Phenylglyoxylate:acceptor oxidoreductase); AKU11699.1 (Phenylglyoxylate:acceptor oxidoreductase subunit G PadG2); AKU11700.1 (Pyruvate/2-ketoisovalerate 2-oxoacid:acceptor oxidoreductase subunit d); AKU11701.1 (NADH-dependent phenylglyoxylate dehydrogenase subunit gamma); AKU11702.1 (Putative cyclase); fdhD-2 (Hypothetical protein); AKU12353.1 (2-oxoacid ferredoxin oxidoreductase); AKU12945.1 (Ferredoxin); AKU13623.1 (Indolepyruvate ferredoxin oxidoreductase); AKU13948.1 (Indolepyruvate ferredoxin oxidoreductase)
acetyl-CoA biosynthetic process from pyruvate, and Pyruvate ferredoxin/flavodoxin oxidoreductase: AKU11697.1 (Phenylglyoxylate:acceptor oxidoreductase); AKU11698.1 (Phenylglyoxylate:acceptor oxidoreductase); AKU11699.1 (Phenylglyoxylate:acceptor oxidoreductase subunit G PadG2); AKU11700.1 (Pyruvate/2-ketoisovalerate 2-oxoacid:acceptor oxidoreductase subunit d); AKU11701.1 (NADH-dependent phenylglyoxylate dehydrogenase subunit gamma)
Pyruvate ferredoxin/flavodoxin oxidoreductase: AKU10895.1 (Indolepyruvate ferredoxin oxidoreductase, alpha subunit); AKU10896.1 (Indolepyruvate oxidoreductase subunit beta); AKU12353.1 (2-oxoacid ferredoxin oxidoreductase); AKU13623.1 (Indolepyruvate ferredoxin oxidoreductase); AKU13948.1 (Indolepyruvate ferredoxin oxidoreductase)
Mixed, incl. Tyrosine metabolism, and Oxidoreductase activity, acting on paired donors, with incorporation or reduction of molecular oxygen, NAD(P)H as one donor, and incorporation of one atom of oxygen: AKU10248.1 (Putative regulator); AKU11082.1 (Maleylacetoacetate isomerase); AKU11142.1 (Putative LysR-type transcriptional regulator NahR); AKU11143.1 (Gentisate 1,2-dioxygenase); AKU11144.1 (Fumarylpyruvate hydrolase); AKU11145.1 (Salicylate hydroxylase); AKU11146.1 (Maleylpyruvate isomerase); AKU11203.1 (Zn-dependent hydrolase); AKU11204.1 (Monooxygenase containing FAD-binding domain); AKU11205.1 (Hypothetical protein); AKU11206.1 (Glyoxalase/bleomycin resistance protein/dioxygenase); AKU11207.1 (Fumarylacetoacetate (FAA) hydrolase); AKU13825.1 (Hypothetical protein); AKU14194.1 (Hypothetical protein)
3-(3-hydroxy)phenylpropionate catabolic process, and Methylglyoxal catabolic process: AKU10248.1 (Putative regulator); AKU11203.1 (Zn-dependent hydrolase); AKU11204.1 (Monooxygenase containing FAD-binding domain); AKU11205.1 (Hypothetical protein); AKU14194.1 (Hypothetical protein)
Tyrosine metabolism: AKU11143.1 (Gentisate 1,2-dioxygenase); AKU11144.1 (Fumarylpyruvate hydrolase); AKU11145.1 (Salicylate hydroxylase); AKU11146.1 (Maleylpyruvate isomerase); AKU13825.1 (Hypothetical protein)
ATPase complex, and Nickel cation binding: AKU14588.1 (Hydrogenase expression/formation protein); AKU14589.1 (Hydrogenase expression/formation protein); AKU14590.1 (Hydrogenase assembly chaperon); AKU14591.1 (Hydrogenase maturation protein); AKU14592.1 (Hydrogenase accessory protein); hypA (Hydrogenase nickel inorporation protein)
Mixed, incl. Iron-sulfur cluster assembly, and Nitrogen fixation: AKU10579.1 (Homocitrate synthase); nifW (Nitrogen fixation protein); AKU10588.1 (FdxN protein); AKU10589.1 (Hypothetical protein); AKU10590.1 (RseC, Positive regulator of sigma E activity); AKU10591.1 (Putative NifQ protein); AKU10592.1 (Nif-specific ferredoxin III protein); AKU10593.1 (Hypothetical protein); AKU10594.1 (Hypothetical protein); AKU10595.1 (Nitrogen fixation protein); AKU10596.1 (Nitrogenase molybdenum-iron cofactor biosynthesis protein); AKU10598.1 (Nitrogenase molybdenum-iron cofactor biosynthesis protein); AKU10608.1 (Ferredoxin V protein); AKU10609.1 (Nitrogenase molybdenum-iron protein subunit beta); AKU10610.1 (Nitrogenase molybdenum-iron protein subunit alpha); nifH (Nitrogenase iron protein); AKU10612.1 (Hypothetical protein); AKU10613.1 (NAD(+)-dinitrogen-reductase ADP-D-ribosyltransferase); AKU10614.1 (ADP-ribosyl-[dinitrogen reductase] hydrolase); AKU10615.1 (Nitrogen fixation protein); AKU10616.1 (Iron-sulfur cofactor synthesis protein); AKU10617.1 (Iron-sulfur cluster assembly accessory protein); AKU10618.1 (Nitrogen fixation protein); AKU10619.1 (Hypothetical protein); AKU10620.1 (Nif-specific regulatory protein); AKU10687.1 (Glutaredoxin-related protein); AKU10760.1 (Myo-inositol-1(or 4)-monophosphatase); erpA (Iron-sulfur cluster insertion protein ErpA); AKU11023.1 (Hypothetical protein); AKU11024.1 (Transcriptional regulator, BadM/Rrf2 family); AKU11314.1 (Transposase); AKU11315.1 (Putative enzyme); AKU11316.1 (Transcriptional regulator, BadM/Rrf2 family); AKU11689.1 (NifU-like protein); AKU11714.1 (Cysteine desulfurase (SufS)); AKU11931.1 (Stress-induced morphogen BolA); AKU12637.1 (Iron sulfur cluster assembly protein (SufT)); AKU12638.1 (Iron sulfur cluster assembly protein SufU); AKU12639.1 (Aminotransferase); AKU12640.1 (Putative Fe-S assembly protein); AKU12641.1 (Putative FeS assembly ATPase SufC); AKU12642.1 (Cysteine desulfurase); AKU12643.1 (Putative ATP-dependent protease); AKU12644.1 (Isochorismatase hydrolase); AKU12645.1 (Nicotinate phosphoribosyltransferase); AKU12658.1 (Hypothetical protein); AKU12659.1 (2Fe-2S type ferredoxin protein); hscA (Chaperone protein HscA); hscB (Co-chaperone); AKU12662.1 (Iron-sulfur cluster assembly protein IscA); AKU12663.1 (Scaffold protein); iscS (Cysteine desulfurase); AKU12665.1 (Cysteine desulfurase); AKU12666.1 (Rrf2 family protein); trmJ (RNA methyltransferase); AKU12669.1 (Inositol monophosphatase); AKU13090.1 (Mrp-ATPase); AKU13436.1 (Hypothetical protein); cyaY (Putative iron donor protein)
Mixed, incl. Iron-sulfur cluster assembly, and Nitrogen fixation: AKU10579.1 (Homocitrate synthase); nifW (Nitrogen fixation protein); AKU10588.1 (FdxN protein); AKU10589.1 (Hypothetical protein); AKU10590.1 (RseC, Positive regulator of sigma E activity); AKU10591.1 (Putative NifQ protein); AKU10592.1 (Nif-specific ferredoxin III protein); AKU10593.1 (Hypothetical protein); AKU10594.1 (Hypothetical protein); AKU10595.1 (Nitrogen fixation protein); AKU10596.1 (Nitrogenase molybdenum-iron cofactor biosynthesis protein); AKU10598.1 (Nitrogenase molybdenum-iron cofactor biosynthesis protein); AKU10608.1 (Ferredoxin V protein); AKU10609.1 (Nitrogenase molybdenum-iron protein subunit beta); AKU10610.1 (Nitrogenase molybdenum-iron protein subunit alpha); nifH (Nitrogenase iron protein); AKU10612.1 (Hypothetical protein); AKU10613.1 (NAD(+)-dinitrogen-reductase ADP-D-ribosyltransferase); AKU10614.1 (ADP-ribosyl-[dinitrogen reductase] hydrolase); AKU10615.1 (Nitrogen fixation protein); AKU10616.1 (Iron-sulfur cofactor synthesis protein); AKU10617.1 (Iron-sulfur cluster assembly accessory protein); AKU10618.1 (Nitrogen fixation protein); AKU10619.1 (Hypothetical protein); AKU10620.1 (Nif-specific regulatory protein); AKU10687.1 (Glutaredoxin-related protein); AKU10760.1 (Myo-inositol-1(or 4)-monophosphatase); erpA (Iron-sulfur cluster insertion protein ErpA); AKU11689.1 (NifU-like protein); AKU11714.1 (Cysteine desulfurase (SufS)); AKU11931.1 (Stress-induced morphogen BolA); AKU12637.1 (Iron sulfur cluster assembly protein (SufT)); AKU12638.1 (Iron sulfur cluster assembly protein SufU); AKU12639.1 (Aminotransferase); AKU12640.1 (Putative Fe-S assembly protein); AKU12641.1 (Putative FeS assembly ATPase SufC); AKU12642.1 (Cysteine desulfurase); AKU12643.1 (Putative ATP-dependent protease); AKU12644.1 (Isochorismatase hydrolase); AKU12645.1 (Nicotinate phosphoribosyltransferase); AKU12658.1 (Hypothetical protein); AKU12659.1 (2Fe-2S type ferredoxin protein); hscA (Chaperone protein HscA); hscB (Co-chaperone); AKU12662.1 (Iron-sulfur cluster assembly protein IscA); AKU12663.1 (Scaffold protein); iscS (Cysteine desulfurase); AKU12665.1 (Cysteine desulfurase); AKU12666.1 (Rrf2 family protein); trmJ (RNA methyltransferase); AKU12669.1 (Inositol monophosphatase); AKU13090.1 (Mrp-ATPase); AKU13436.1 (Hypothetical protein); cyaY (Putative iron donor protein)
Iron-sulfur cluster assembly, and Cysteine desulfurase activity: AKU10687.1 (Glutaredoxin-related protein); erpA (Iron-sulfur cluster insertion protein ErpA); AKU11689.1 (NifU-like protein); AKU11714.1 (Cysteine desulfurase (SufS)); AKU11931.1 (Stress-induced morphogen BolA); AKU12637.1 (Iron sulfur cluster assembly protein (SufT)); AKU12638.1 (Iron sulfur cluster assembly protein SufU); AKU12639.1 (Aminotransferase); AKU12640.1 (Putative Fe-S assembly protein); AKU12641.1 (Putative FeS assembly ATPase SufC); AKU12642.1 (Cysteine desulfurase); AKU12643.1 (Putative ATP-dependent protease); AKU12644.1 (Isochorismatase hydrolase); AKU12645.1 (Nicotinate phosphoribosyltransferase); AKU12658.1 (Hypothetical protein); AKU12659.1 (2Fe-2S type ferredoxin protein); hscA (Chaperone protein HscA); hscB (Co-chaperone); AKU12662.1 (Iron-sulfur cluster assembly protein IscA); AKU12663.1 (Scaffold protein); iscS (Cysteine desulfurase); AKU12665.1 (Cysteine desulfurase); AKU12666.1 (Rrf2 family protein); AKU13090.1 (Mrp-ATPase); AKU13436.1 (Hypothetical protein); cyaY (Putative iron donor protein)
